5-phospho-alpha-D-ribose 1-diphosphate biosynthesis in Dissulfurirhabdus thermomarina

Class: Metabolic intermediate biosynthesis. Proteins placed by automatic annotation (unreviewed entries).

Sub-pathway: 5-phospho-alpha-D-ribose 1-diphosphate from D-ribose 5-phosphate (route I)
Step 1 of 1: ribose-phosphate diphosphokinase (EC 2.7.6.1). Genes: prs (G3N55_04280, A0A6N9TU94)
  D-ribose 5-phosphate + ATP = 5-phospho-alpha-D-ribose 1-diphosphate + AMP + H(+) [RHEA:15609]
